# Quorum sensing - Acinetobacter indicus
KEGG pathway aid02024
Organism: Acinetobacter indicus (Prokaryotes > Bacteria > other Gammaproteobacteria > Acinetobacter)
Genes are placed on KEGG's reference pathway by orthology. The organism may not use every step.
Class: Cellular Processes > Cellular community - prokaryotes

Quorum sensing (QS) is a regulatory system that allows bacteria to share information about cell density and adjust gene expression accordingly. All QS bacteria produce and release chemical signal molecules called autoinducers (AIs) that increase in concentration as a function of cell density. The most commonly studied AIs belong to one of the following three categories: acylated homoserine lactones, also referred to as AI-1, used by Gram-negative bacteria; peptide signals, used by Gram-positive bacteria; and AI-2, used by both Gram-negative and Gram-positive bacteria. QS can be divided into at least 4 steps: production of AIs by the bacterial cell; release of AIs, either actively or passively, into the surrounding environment; recognition of AIs by specific receptors; and leading to changes in gene regulation once they exceed a threshold concentration. The processes controlled by QS include virulence, competence, conjugation, antibiotic production, motility, sporulation, and biofilm formation.

## Interactions and regulation (reference wiring, genes placed by orthology)
  Key: -> activation, -| inhibition, => induced expression, =| repressed expression, --- binding, -+- dissociation, ..> indirect effect, -/- lost interaction, ... state change.
  CTZ23_11800 [qseC] -> CTZ23_11795 [qseB] (phosphorylation)
  CTZ23_09355 [crp] => CTZ23_14625 [zur]

## Genes
  CTZ23_08125: RNA chaperone Hfq [K03666]
  CTZ23_13945: anthranilate synthase component I [K01657; EC 4.1.3.27]
  CTZ23_10295: aminodeoxychorismate/anthranilate synthase component II [K01658; EC 4.1.3.27]
  CTZ23_06900: 3-deoxy-7-phosphoheptulonate synthase [K01626; EC 2.5.1.54]
  CTZ23_07790: 3-deoxy-7-phosphoheptulonate synthase [K01626; EC 2.5.1.54]
  CTZ23_11800: two-component sensor histidine kinase [K07645; EC 2.7.13.3]
  CTZ23_11795: response regulator transcription factor [K07666]
  CTZ23_14390: long-chain fatty acid--CoA ligase [K01897; EC 6.2.1.3]
  CTZ23_09355: cAMP-activated global transcriptional regulator CRP [K10914]
  CTZ23_14625: Fur family transcriptional regulator [K09823]
  ribA (CTZ23_01800): GTP cyclohydrolase II [K01497; EC 3.5.4.25]
  ribA (CTZ23_02505): GTP cyclohydrolase II [K01497; EC 3.5.4.25]
  ribD (CTZ23_14190): bifunctional diaminohydroxyphosphoribosylaminopyrimidine deaminase/5-amino-6-(5-phosphoribosylamino)uracil reductase RibD [K11752; EC 3.5.4.26, 1.1.1.193]
  CTZ23_01765: DMT family transporter [K09936]
  adeK (CTZ23_11200): multidrug efflux RND transporter AdeIJK outer membrane channel subunit AdeK [K18139]
  CTZ23_12705: efflux transporter outer membrane subunit [K18139]
  yidC (CTZ23_15255): membrane protein insertase YidC [K03217]
  secE (CTZ23_13910): preprotein translocase subunit SecE [K03073]
  secG (CTZ23_13680): preprotein translocase subunit SecG [K03075]
  secY (CTZ23_02040): preprotein translocase subunit SecY [K03076]
  yajC (CTZ23_02945): preprotein translocase subunit YajC [K03210]
  secA (CTZ23_03230): preprotein translocase subunit SecA [K03070; EC 7.4.2.8]
  ftsY (CTZ23_06655): signal recognition particle-docking protein FtsY [K03110]
  secB (CTZ23_12760): protein-export chaperone SecB [K03071]
  CTZ23_11470: signal recognition particle protein [K03106; EC 3.6.5.4]
